CTP biosynthesis via salvage pathway in Nyctereutes procyonoides

Class: Pyrimidine metabolism. Proteins placed by automatic annotation (unreviewed entries).

Sub-pathway: CTP from cytidine
Step 1 of 3: uridine/cytidine kinase (EC 2.7.1.48). Genes: NYPRO_LOCUS1908 (A0A811Y0S4), NYPRO_LOCUS12763 (A0A811YTH1)
  uridine + ATP = UMP + ADP + H(+) [RHEA:16825]
  cytidine + ATP = CMP + ADP + H(+) [RHEA:24674]
Step 1 of 3: uridine/cytidine kinase (EC 2.7.1.48). Genes: NYPRO_LOCUS1167 (A0A811XTI9)
  cytidine + ATP = CMP + ADP + H(+) [RHEA:24674]
  uridine + ATP = UMP + ADP + H(+) [RHEA:16825]
